# DNA replication - Exiguobacterium mexicanum
KEGG pathway emex03030
Organism: Exiguobacterium mexicanum (Prokaryotes > Bacteria > Bacilli > Exiguobacterium)
Projected from a reference pathway through KEGG orthologs, so not all of it need apply to this organism.
Only part of this genome's gene assignments is listed here.
Class: Genetic Information Processing > Replication and repair

Genes
* ligA (ACNOIU_12825): DNA ligase (NAD+) [K01972; EC 6.5.1.2]
* dnaB (ACNOIU_15390): replicative DNA helicase [K02314; EC 5.6.2.3]
* dnaG (ACNOIU_05790): DNA primase [K02316; EC 2.7.7.101]
* polA (ACNOIU_05435): DNA polymerase I [K02335; EC 2.7.7.7]
* dnaE (ACNOIU_05375): DNA polymerase III subunit alpha [K02337; EC 2.7.7.7]
* dnaN (ACNOIU_00010): DNA polymerase III subunit beta [K02338; EC 2.7.7.7]
* ACNOIU_06945: 3'-5' exonuclease [K02342; EC 2.7.7.7]
* dnaX (ACNOIU_00135): DNA polymerase III subunit gamma/tau [K02343; EC 2.7.7.7]
* ssb (ACNOIU_15410): single-strand DNA-binding protein [K03111]
